Organism: Anaerocolumna xylanovorans DSM 12503. Proteins placed by automatic annotation (unreviewed entries).

Sub-pathway: L-isoleucine from 2-oxobutanoate
Step 1 of 4: acetolactate synthase (EC 2.2.1.6). Genes: SAMN02745217_00828 (A0A1M7Y0M5), SAMN02745217_01953 (A0A1M7Y7S7), SAMN02745217_01954 (A0A1M7Y7T4), SAMN02745217_03736 (A0A1M7YIY2)
  2 pyruvate + H(+) = (2S)-2-acetolactate + CO2 [RHEA:25249]
Step 2 of 4: ketol-acid reductoisomerase (NADP(+)) (EC 1.1.1.86); ketol-acid reductoisomerase [NAD(P)(+)] (EC 1.1.1.383). Genes: ilvC (SAMN02745217_03735, A0A1M7YJ12)
  (2R)-2,3-dihydroxy-3-methylbutanoate + NADP(+) = (2S)-2-acetolactate + NADPH + H(+) [RHEA:22068]
  (2R,3R)-2,3-dihydroxy-3-methylpentanoate + NADP(+) = (S)-2-ethyl-2-hydroxy-3-oxobutanoate + NADPH + H(+) [RHEA:13493]
Step 3 of 4: dihydroxy-acid dehydratase (EC 4.2.1.9). Genes: ilvD (SAMN02745217_00827, A0A1M7Y0L6)
  (2R,3R)-2,3-dihydroxy-3-methylpentanoate = (S)-3-methyl-2-oxopentanoate + H2O [RHEA:27694]
  (2R)-2,3-dihydroxy-3-methylbutanoate = 3-methyl-2-oxobutanoate + H2O [RHEA:24809]
Step 4 of 4: branched-chain-amino-acid transaminase (EC 2.6.1.42). Genes: SAMN02745217_02919 (A0A1M7YDV4)
  L-leucine + 2-oxoglutarate = 4-methyl-2-oxopentanoate + L-glutamate [RHEA:18321]
  L-valine + 2-oxoglutarate = 3-methyl-2-oxobutanoate + L-glutamate [RHEA:24813]
  L-isoleucine + 2-oxoglutarate = (S)-3-methyl-2-oxopentanoate + L-glutamate [RHEA:24801]

Pathway: L-isoleucine biosynthesis (amino-acid biosynthesis) in Anaerocolumna xylanovorans DSM 12503.
